Organism: Glaciimonas soli. Proteins placed by automatic annotation (unreviewed entries).

Sub-pathway: 2-oxobutanoate from L-threonine
Step 1 of 1: threonine ammonia-lyase (EC 4.3.1.19). Genes: ilvA (GEV47_06655, A0A843YS72)
  L-threonine = 2-oxobutanoate + NH4(+) [RHEA:22108]

Sub-pathway: L-isoleucine from 2-oxobutanoate
Step 1 of 4: acetolactate synthase (EC 2.2.1.6). Genes: GEV47_15055 (A0A843YR28), ilvB (GEV47_09165, A0A843YUC7), ilvN (GEV47_15050, A0A843YWE6)
  2 pyruvate + H(+) = (2S)-2-acetolactate + CO2 [RHEA:25249]
Step 2 of 4: ketol-acid reductoisomerase (NADP(+)) (EC 1.1.1.86); ketol-acid reductoisomerase [NAD(P)(+)] (EC 1.1.1.383). Genes: ilvC (GEV47_15045, A0A843YWC6)
  (2R)-2,3-dihydroxy-3-methylbutanoate + NADP(+) = (2S)-2-acetolactate + NADPH + H(+) [RHEA:22068]
  (2R,3R)-2,3-dihydroxy-3-methylpentanoate + NADP(+) = (S)-2-ethyl-2-hydroxy-3-oxobutanoate + NADPH + H(+) [RHEA:13493]
Step 3 of 4: dihydroxy-acid dehydratase (EC 4.2.1.9). Genes: ilvD (GEV47_12365, A0A843YVE9)
  (2R)-2,3-dihydroxy-3-methylbutanoate = 3-methyl-2-oxobutanoate + H2O [RHEA:24809]
  (2R,3R)-2,3-dihydroxy-3-methylpentanoate = (S)-3-methyl-2-oxopentanoate + H2O [RHEA:27694]
Step 4 of 4: branched-chain-amino-acid transaminase (EC 2.6.1.42). Genes: ilvE (GEV47_14565, A0A843YQ36)
  L-leucine + 2-oxoglutarate = 4-methyl-2-oxopentanoate + L-glutamate [RHEA:18321]
  L-isoleucine + 2-oxoglutarate = (S)-3-methyl-2-oxopentanoate + L-glutamate [RHEA:24801]
  L-valine + 2-oxoglutarate = 3-methyl-2-oxobutanoate + L-glutamate [RHEA:24813]

Pathway: L-isoleucine biosynthesis (amino-acid biosynthesis) in Glaciimonas soli.
